Purine nucleoside salvage in Candidatus Contendobacter odensis Run_B_J11

Class: Purine metabolism. Proteins placed by automatic annotation (unreviewed entries).

Member: S-methyl-5'-thioinosine phosphorylase (EC 2.4.2.44). Genes: BN874_510004 (A0A7U7GDR7)
  S-methyl-5'-thioinosine + phosphate = 5-(methylsulfanyl)-alpha-D-ribose 1-phosphate + hypoxanthine [RHEA:30643]
